RNA processing > mRNA silencing > miRNA pathway > DCL1-HYL1 miRNA biogenesis complex
Setaria italica, MapMan bin assignment (PLAZA 5.0)

Identifier: 16.9.2.1
Parent bin: RNA processing > mRNA silencing > miRNA pathway
Child terms with annotated genes: RNA processing > mRNA silencing > miRNA pathway > DCL1-HYL1 miRNA biogenesis complex > endoribonuclease component DCL1 (1); RNA processing > mRNA silencing > miRNA pathway > DCL1-HYL1 miRNA biogenesis complex > component HYL1 (3); RNA processing > mRNA silencing > miRNA pathway > DCL1-HYL1 miRNA biogenesis complex > component SERRATE (3); RNA processing > mRNA silencing > miRNA pathway > DCL1-HYL1 miRNA biogenesis complex > component TOUGH (1)

RNA processing > mRNA silencing > miRNA pathway > DCL1-HYL1 miRNA biogenesis complex > endoribonuclease component DCL1 (1):
- Seita.9G562200

RNA processing > mRNA silencing > miRNA pathway > DCL1-HYL1 miRNA biogenesis complex > component HYL1 (3):
- Seita.8G016900
- Seita.7G329000
- Seita.8G016700

RNA processing > mRNA silencing > miRNA pathway > DCL1-HYL1 miRNA biogenesis complex > component SERRATE (3):
Seita.6G214600, Seita.1G089000, Seita.4G243800

RNA processing > mRNA silencing > miRNA pathway > DCL1-HYL1 miRNA biogenesis complex > component TOUGH (1):
Seita.4G147100
